Organism: Marchantia polymorpha
Source: MapMan bin assignment (PLAZA 5.0)

Genes assigned to this bin (1):
- Mapoly0002s0236

MapMan bin: Protein homeostasis > ubiquitin-proteasome system > ubiquitin-fold protein conjugation > SUMO conjugation (sumoylation) > SUMO chain-forming-ligase E4 enzyme (PIAL)
Identifier: 19.2.2.2.5
Parent bin: Protein homeostasis > ubiquitin-proteasome system > ubiquitin-fold protein conjugation > SUMO conjugation (sumoylation)
